Pathway: Secondary bile acid biosynthesis - Phocaeicola coprophilus
KEGG pathway pcop00121
Organism: Phocaeicola coprophilus (Prokaryotes > Bacteria > Bacteroidota > Phocaeicola)
Genes are placed on KEGG's reference pathway by orthology. The organism may not use every step.
Class: Metabolism > Lipid metabolism

Genes
I6J50_16520: choloylglycine hydrolase family protein [K01442; EC 3.5.1.24]
